Pathway: Valine, leucine and isoleucine degradation - Nematolebias whitei (Rio pearlfish)
KEGG pathway nwh00280
Organism: Nematolebias whitei (Rio pearlfish) (Eukaryotes > Animals > Fishes > other Teleostei)
The steps and any description are KEGG's general ones. This genome's genes are matched to them by orthology.
Class: Metabolism > Amino acid metabolism

Leucine degradation, leucine => acetoacetate + acetyl-CoA (module M00036, complete in this genome):
Step 1: L-Leucine <=> 4-Methyl-2-oxopentanoate. L-Leucine + 2-Oxoglutarate <=> 4-Methyl-2-oxopentanoate + L-Glutamate (R01090, EC 2.6.1.42). Catalysed by branched-chain amino acid aminotransferase: bcat2 (119421323).
Step 2: 4-Methyl-2-oxopentanoate + Enzyme N6-(lipoyl)lysine => [Dihydrolipoyllysine-residue (2-methylpropanoyl)transferase] S-(3-methylbutanoyl)dihydrolipoyllysine. 4-Methyl-2-oxopentanoate + Thiamin diphosphate <=> 3-Methyl-1-hydroxybutyl-ThPP + CO2 (R07601, EC 1.2.4.4). Catalysed by 2-oxoisovalerate dehydrogenase E1 component subunit alpha: bckdha (119411379); 2-oxoisovalerate dehydrogenase E1 component subunit beta: bckdhb (119410248). Then: 3-Methyl-1-hydroxybutyl-ThPP + Enzyme N6-(lipoyl)lysine <=> [Dihydrolipoyllysine-residue (2-methylpropanoyl)transferase] S-(3-methylbutanoyl)dihydrolipoyllysine + Thiamin diphosphate (R07602, EC 1.2.4.4). Catalysed by 2-oxoisovalerate dehydrogenase E1 component subunit alpha: bckdha; 2-oxoisovalerate dehydrogenase E1 component subunit beta: bckdhb.
Step 3: [Dihydrolipoyllysine-residue (2-methylpropanoyl)transferase] S-(3-methylbutanoyl)dihydrolipoyllysine => 3-Methylbutanoyl-CoA + Enzyme N6-(dihydrolipoyl)lysine. 3-Methylbutanoyl-CoA + Enzyme N6-(dihydrolipoyl)lysine <=> CoA + [Dihydrolipoyllysine-residue (2-methylpropanoyl)transferase] S-(3-methylbutanoyl)dihydrolipoyllysine (R04097, EC 2.3.1.168). Catalysed by 2-oxoisovalerate dehydrogenase E2 component (dihydrolipoyl transacylase): dbt (119430454).
Step 4: Enzyme N6-(dihydrolipoyl)lysine => Enzyme N6-(lipoyl)lysine. Enzyme N6-(dihydrolipoyl)lysine + NAD+ <=> Enzyme N6-(lipoyl)lysine + NADH + H+ (R07618, EC 1.8.1.4). Catalysed by dihydrolipoyl dehydrogenase: dldh (119415376).
Step 5: From the product of step 3: 3-Methylbutanoyl-CoA => 3-Methylcrotonyl-CoA. 3-Methylbutanoyl-CoA + FAD <=> 3-Methylcrotonyl-CoA + FADH2 (R04095, EC 1.3.8.4, 1.3.8.7). Catalysed by acyl-CoA dehydrogenase: acadm (119414777); isovaleryl-CoA dehydrogenase: ivd (119427777).
Step 6: 3-Methylcrotonyl-CoA => 3-Methylglutaconyl-CoA. ATP + 3-Methylcrotonyl-CoA + HCO3- <=> ADP + Orthophosphate + 3-Methylglutaconyl-CoA (R04138, EC 6.4.1.4). Catalysed by 3-methylcrotonyl-CoA carboxylase alpha subunit: mccc1 (119407665); 3-methylcrotonyl-CoA carboxylase beta subunit: mccc2 (119413852), si:ch211-198n5.11 (119430515).
Step 7: 3-Methylglutaconyl-CoA <=> (S)-3-Hydroxy-3-methylglutaryl-CoA. (S)-3-Hydroxy-3-methylglutaryl-CoA <=> 3-Methylglutaconyl-CoA + H2O (R02085, EC 4.2.1.18). Catalysed by methylglutaconyl-CoA hydratase: auh (119424394).
Step 8: (S)-3-Hydroxy-3-methylglutaryl-CoA => Acetoacetate. (S)-3-Hydroxy-3-methylglutaryl-CoA <=> Acetyl-CoA + Acetoacetate (R01360, EC 4.1.3.4). Catalysed by hydroxymethylglutaryl-CoA lyase: hmgcll1 (119418218), hmgcl (119427882).

Propanoyl-CoA metabolism, propanoyl-CoA => succinyl-CoA (module M00741, complete in this genome):
Step 1: Propanoyl-CoA => (S)-Methylmalonyl-CoA. ATP + Propanoyl-CoA + HCO3- <=> ADP + Orthophosphate + (S)-Methylmalonyl-CoA (R01859, EC 6.4.1.3). Catalysed by propionyl-CoA carboxylase alpha subunit: pcca (119420785); propionyl-CoA carboxylase beta subunit: pccb (119427614).
Step 2: (S)-Methylmalonyl-CoA <=> (R)-Methylmalonyl-CoA. (R)-Methylmalonyl-CoA <=> (S)-Methylmalonyl-CoA (R02765, EC 5.1.99.1). Catalysed by methylmalonyl-CoA/ethylmalonyl-CoA epimerase: mcee (119422034).
Step 3: (R)-Methylmalonyl-CoA <=> Succinyl-CoA (R00833, EC 5.4.99.2). Catalysed by methylmalonyl-CoA mutase: mmut (119418073).

Further reactions:
* 3-Methyl-2-oxobutanoic acid + Thiamin diphosphate => 2-Methyl-1-hydroxypropyl-ThPP. 3-Methyl-2-oxobutanoic acid + Thiamin diphosphate <=> 2-Methyl-1-hydroxypropyl-ThPP + CO2 (R07599, EC 1.2.4.4). Catalysed by 2-oxoisovalerate dehydrogenase E1 component subunit alpha: bckdha; 2-oxoisovalerate dehydrogenase E1 component subunit beta: bckdhb.
* 2-Methyl-1-hydroxypropyl-ThPP + Enzyme N6-(lipoyl)lysine <=> [Dihydrolipoyllysine-residue (2-methylpropanoyl)transferase] S-(2-methylpropanoyl)dihydrolipoyllysine + Thiamin diphosphate (R07600, EC 1.2.4.4). Catalysed by 2-oxoisovalerate dehydrogenase E1 component subunit alpha: bckdha; 2-oxoisovalerate dehydrogenase E1 component subunit beta: bckdhb.
* (S)-3-Methyl-2-oxopentanoic acid + Thiamin diphosphate => 2-Methyl-1-hydroxybutyl-ThPP. (S)-3-Methyl-2-oxopentanoic acid + Thiamin diphosphate <=> 2-Methyl-1-hydroxybutyl-ThPP + CO2 (R07603, EC 1.2.4.4). Catalysed by 2-oxoisovalerate dehydrogenase E1 component subunit alpha: bckdha; 2-oxoisovalerate dehydrogenase E1 component subunit beta: bckdhb.
* Enzyme N6-(lipoyl)lysine + 2-Methyl-1-hydroxybutyl-ThPP => [Dihydrolipoyllysine-residue (2-methylpropanoyl)transferase] S-(2-methylbutanoyl)dihydrolipoyllysine + Thiamin diphosphate. 2-Methyl-1-hydroxybutyl-ThPP + Enzyme N6-(lipoyl)lysine <=> [Dihydrolipoyllysine-residue (2-methylpropanoyl)transferase] S-(2-methylbutanoyl)dihydrolipoyllysine + Thiamin diphosphate (R07604, EC 1.2.4.4). Catalysed by 2-oxoisovalerate dehydrogenase E1 component subunit alpha: bckdha; 2-oxoisovalerate dehydrogenase E1 component subunit beta: bckdhb.
* [Dihydrolipoyllysine-residue (2-methylpropanoyl)transferase] S-(2-methylbutanoyl)dihydrolipoyllysine => (S)-2-Methylbutanoyl-CoA + Enzyme N6-(dihydrolipoyl)lysine. (S)-2-Methylbutanoyl-CoA + Enzyme N6-(dihydrolipoyl)lysine <=> CoA + [Dihydrolipoyllysine-residue (2-methylpropanoyl)transferase] S-(2-methylbutanoyl)dihydrolipoyllysine (R03174, EC 2.3.1.168). Catalysed by 2-oxoisovalerate dehydrogenase E2 component (dihydrolipoyl transacylase): dbt.
* (S)-2-Methylbutanoyl-CoA => 2-Methylbut-2-enoyl-CoA. (S)-2-Methylbutanoyl-CoA + Acceptor <=> 2-Methylbut-2-enoyl-CoA + Reduced acceptor (R03172, EC 1.3.8.1, 1.3.8.5, 1.3.8.7). Catalysed by butyryl-CoA dehydrogenase: acads (119425021); acyl-CoA dehydrogenase: acadm; short-chain 2-methylacyl-CoA dehydrogenase: acadsb (119423721).
* 2-Methylbut-2-enoyl-CoA => (2S,3S)-3-Hydroxy-2-methylbutanoyl-CoA. (2S,3S)-3-Hydroxy-2-methylbutanoyl-CoA <=> 2-Methylbut-2-enoyl-CoA + H2O (R04204, EC 4.2.1.17). Catalysed by enoyl-CoA hydratase: echs1 (119412095); enoyl-CoA hydratase / 3-hydroxyacyl-CoA dehydrogenase / 3,2-trans-enoyl-CoA isomerase: ehhadh (119419099); enoyl-CoA hydratase / long-chain 3-hydroxyacyl-CoA dehydrogenase: hadhab (119427588).
* (2S,3S)-3-Hydroxy-2-methylbutanoyl-CoA <=> 2-Methylacetoacetyl-CoA. (2S,3S)-3-Hydroxy-2-methylbutanoyl-CoA + NAD+ <=> 2-Methylacetoacetyl-CoA + NADH + H+ (R04203, EC 1.1.1.178, 1.1.1.35). Catalysed by 3-hydroxyacyl-CoA dehydrogenase: hadh (119422646); enoyl-CoA hydratase / 3-hydroxyacyl-CoA dehydrogenase / 3,2-trans-enoyl-CoA isomerase: ehhadh; 3-hydroxyacyl-CoA dehydrogenase / 3-hydroxy-2-methylbutyryl-CoA dehydrogenase: hsd17b10 (119416676).
* 2-Methylacetoacetyl-CoA => Propanoyl-CoA + Acetyl-CoA. Propanoyl-CoA + Acetyl-CoA <=> CoA + 2-Methylacetoacetyl-CoA (R00927, EC 2.3.1.16). Catalysed by acetyl-CoA acyltransferase 2: acaa2 (119413240); acetyl-CoA acyltransferase: hadhb (119418344); acetyl-CoA acyltransferase 1: acaa1 (119422288).
* Acetyl-CoA <=> Acetoacetyl-CoA. 2 Acetyl-CoA <=> CoA + Acetoacetyl-CoA (R00238, EC 2.3.1.16, 2.3.1.9). Catalysed by acetyl-CoA C-acetyltransferase: acat2 (119418562), 119420341; acetyl-CoA acyltransferase 2: acaa2; acetyl-CoA acyltransferase: hadhb; acetyl-CoA acyltransferase 1: acaa1.
* Acetyl-CoA + Acetoacetyl-CoA => (S)-3-Hydroxy-3-methylglutaryl-CoA. (S)-3-Hydroxy-3-methylglutaryl-CoA + CoA <=> Acetyl-CoA + H2O + Acetoacetyl-CoA (R01978, EC 2.3.3.10). Catalysed by hydroxymethylglutaryl-CoA synthase: hmgcs1 (119424319).
* [Dihydrolipoyllysine-residue (2-methylpropanoyl)transferase] S-(2-methylpropanoyl)dihydrolipoyllysine => 2-Methylpropanoyl-CoA + Enzyme N6-(dihydrolipoyl)lysine. 2-Methylpropanoyl-CoA + Enzyme N6-(dihydrolipoyl)lysine <=> CoA + [Dihydrolipoyllysine-residue (2-methylpropanoyl)transferase] S-(2-methylpropanoyl)dihydrolipoyllysine (R02662, EC 2.3.1.168). Catalysed by 2-oxoisovalerate dehydrogenase E2 component (dihydrolipoyl transacylase): dbt.
* 2-Methylpropanoyl-CoA => 2-Methylprop-2-enoyl-CoA. 2-Methylpropanoyl-CoA + Acceptor <=> 2-Methylprop-2-enoyl-CoA + Reduced acceptor (R02661, EC 1.3.8.1, 1.3.8.5, 1.3.8.7, 1.3.99.-). Catalysed by butyryl-CoA dehydrogenase: acads; acyl-CoA dehydrogenase: acadm; short-chain 2-methylacyl-CoA dehydrogenase: acadsb; isobutyryl-CoA dehydrogenase: acad8 (119410693).
* 2-Methylprop-2-enoyl-CoA => (S)-3-Hydroxyisobutyryl-CoA. 2-Methylprop-2-enoyl-CoA + H2O <=> (S)-3-Hydroxyisobutyryl-CoA (R04224, EC 4.2.1.17). Catalysed by enoyl-CoA hydratase: echs1; enoyl-CoA hydratase / 3-hydroxyacyl-CoA dehydrogenase / 3,2-trans-enoyl-CoA isomerase: ehhadh; enoyl-CoA hydratase / long-chain 3-hydroxyacyl-CoA dehydrogenase: hadhab.
* (S)-3-Hydroxyisobutyryl-CoA => (S)-3-Hydroxyisobutyrate. (S)-3-Hydroxyisobutyryl-CoA + H2O <=> CoA + (S)-3-Hydroxyisobutyrate (R05064, EC 3.1.2.4). Catalysed by 3-hydroxyisobutyryl-CoA hydrolase: hibch (119418990).
* (S)-3-Hydroxyisobutyrate <=> (S)-Methylmalonate semialdehyde. (S)-3-Hydroxyisobutyrate + NAD+ <=> (S)-Methylmalonate semialdehyde + NADH + H+ (R05066, EC 1.1.1.31). Catalysed by 3-hydroxyisobutyrate dehydrogenase: hibadhb (119410108), 119425249.
* (S)-Methylmalonate semialdehyde => Methylmalonate. (S)-Methylmalonate semialdehyde + NAD+ + H2O <=> Methylmalonate + NADH + H+ (R03869, EC 1.2.1.3). Catalysed by aldehyde dehydrogenase (NAD+): 119409582, 119411031, aldh3a2b (119419963), aldh16a1 (119422063); aldehyde dehydrogenase family 9 member A1: aldh9a1b (119415014), 119430681; aldehyde dehydrogenase family 7 member A1: aldh7a1 (119430630).
* Methylmalonate => (R)-Methylmalonyl-CoA. Methylmalonate + CoA + ATP <=> (R)-Methylmalonyl-CoA + AMP + Diphosphate (R03383, EC 6.2.1.-). Catalysed by malonyl-CoA/methylmalonyl-CoA synthetase: acsf3 (119428685).
* (S)-Methylmalonate semialdehyde => Methylmalonate. Methylmalonate + Hydrogen peroxide <=> (S)-Methylmalonate semialdehyde + Oxygen + H2O (R03871, EC 1.2.3.1). Catalysed by aldehyde oxidase: 119428820, 119428855.
* 3-Methylcrotonyl-CoA <=> 3-Hydroxyisovaleryl-CoA. 3-Hydroxyisovaleryl-CoA <=> 3-Methylcrotonyl-CoA + H2O (R04137, EC 4.2.1.17). Catalysed by enoyl-CoA hydratase: echs1; enoyl-CoA hydratase / 3-hydroxyacyl-CoA dehydrogenase / 3,2-trans-enoyl-CoA isomerase: ehhadh; enoyl-CoA hydratase / long-chain 3-hydroxyacyl-CoA dehydrogenase: hadhab.
* Acetoacetate <=> Acetoacetyl-CoA. Succinyl-CoA + Acetoacetate <=> Succinate + Acetoacetyl-CoA (R00410, EC 2.8.3.5). Catalysed by 3-oxoacid CoA-transferase: oxct1a (119413298).
* Acetoacetate => Acetoacetyl-CoA. ATP + Acetoacetate + CoA <=> AMP + Diphosphate + Acetoacetyl-CoA (R01357, EC 6.2.1.16). Catalysed by acetoacetyl-CoA synthetase: aacs (119413842).
* L-Valine <=> 3-Methyl-2-oxobutanoic acid. L-Valine + 2-Oxoglutarate <=> 3-Methyl-2-oxobutanoic acid + L-Glutamate (R01214, EC 2.6.1.42). Catalysed by branched-chain amino acid aminotransferase: bcat2.
* (R)-3-Amino-2-methylpropanoate <=> 2-Methyl-3-oxopropanoate. (R)-3-Amino-2-methylpropanoate + Pyruvate <=> 2-Methyl-3-oxopropanoate + L-Alanine (R02050, EC 2.6.1.40). Catalysed by alanine-glyoxylate transaminase / (R)-3-amino-2-methylpropionate-pyruvate transaminase: agxt2 (119425054).
* 2-Methyl-3-oxopropanoate => Propanoyl-CoA. 2-Methyl-3-oxopropanoate + CoA + NAD+ <=> Propanoyl-CoA + CO2 + NADH + H+ (R00922, EC 1.2.1.27). Catalysed by malonate-semialdehyde dehydrogenase (acetylating) / methylmalonate-semialdehyde dehydrogenase: 119418090, aldh6a1 (119427721).
* L-Isoleucine => (S)-3-Methyl-2-oxopentanoic acid. L-Isoleucine + H2O + Oxygen <=> (S)-3-Methyl-2-oxopentanoic acid + Ammonia + Hydrogen peroxide (R02197, EC 1.4.3.2). Catalysed by L-amino-acid oxidase: il4i1 (119429218).
* L-Isoleucine <=> (S)-3-Methyl-2-oxopentanoic acid. L-Isoleucine + 2-Oxoglutarate <=> (S)-3-Methyl-2-oxopentanoic acid + L-Glutamate (R02199, EC 2.6.1.42). Catalysed by branched-chain amino acid aminotransferase: bcat2.
* L-3-Aminoisobutanoate <=> (S)-Methylmalonate semialdehyde. L-3-Aminoisobutanoate + 2-Oxoglutarate <=> (S)-Methylmalonate semialdehyde + L-Glutamate (R04188, EC 2.6.1.22). Catalysed by 4-aminobutyrate aminotransferase / (S)-3-amino-2-methylpropionate transaminase: abat (119421427).

Modules complete in this genome:
* Leucine degradation, leucine => acetoacetate + acetyl-CoA (M00036)
* Propanoyl-CoA metabolism, propanoyl-CoA => succinyl-CoA (M00741)
